Gut microbiome atlas model msp_0658, a genome-scale metabolic model of unclassified Bacteroides (metagenomic species pangenome msp_0658): subsystems with one or two reactions
The model file names no subsystems; reactions are grouped by the subsystem or pathway that their identifiers have in BiGG, VMH, KEGG or MetaCyc, so a group may be only a fragment of its pathway.

1. Pyrophosphate phosphohydrolase, EC 3.6.1.1
   H2O + PPi -> 2 Phosphate + 2 H+  (cytosol)
Subsystem: (aminomethyl)phosphonate degradation

1. Putrescine:putrescine 4-aminobutyltransferase (ammonia-forming), EC 2.5.1.44
   2 Putrescine <-> NH3 + Homospermidine  (cytosol)
Subsystem: Tropane, piperidine and pyridine alkaloid biosynthesis

1. N-(6-Aminohexanoyl)-6-aminohexanoate amidohydrolase, EC 3.5.1.46
   H2O + N-(6-Aminohexanoyl)-6-aminohexanoate <-> 2 Epsilcapramine  (cytosol)
Subsystem: nylon-6 oligomer degradation

1. pyruvate:NAD+ 2-oxidoreductase (CoA-acetylating), EC 1.2.4.1, 1.8.1.4, 2.3.1.12, 1.2.1.51
   NAD + CoA + Pyruvate -> NADH + CO2 + Acetyl-CoA  (cytosol)
Subsystem: pyruvate fermentation to acetate and lactate I

1. Acetyl-CoA:orthophosphate acetyltransferase, EC 2.3.1.8
   Phosphate + Acetyl-CoA + H+ <-> CoA + Acetylphosphate  (cytosol)
2. ATP:acetate phosphotransferase, EC 2.7.2.1, 2.7.2.15
   ADP + Acetylphosphate -> ATP + Acetate + H+  (cytosol)
Subsystem: Taurine and hypotaurine metabolism

1. Superoxide:superoxide oxidoreductase, EC 1.15.1.1
   2 O2- -> O2 + H2O2  (cytosol)
Subsystem: superoxide radicals degradation

1. D-Glucose-1-phosphate phosphohydrolase, EC 3.1.3.10
   H2O + Glucose-1-phosphate -> Phosphate + D-Glucose + H+  (cytosol)
Subsystem: glucose and glucose-1-phosphate degradation

1. (S)-3-Hydroxy-3-methylglutaryl-CoA acetoacetate-lyase, EC 4.1.3.4
   HMG-CoA <-> Acetyl-CoA + Acetoacetate  (cytosol)
2. Succinyl-CoA:3-oxo-acid CoA-transferase, EC 2.8.3.5
   Succinyl-CoA + Acetoacetate <-> Succinate + Acetoacetyl-CoA  (cytosol)
Subsystem: Synthesis and degradation of ketone bodies

1. GTP 7,8-8,9-dihydrolase, EC 3.5.4.16
   H2O + GTP -> Formate + H+ + 7,8-Dihydroneopterin 3'-triphosphate  (cytosol)
Subsystem: superpathway of chorismate metabolism

1. O-Acetyl-L-homoserine acetate-lyase (adding methanethiol), EC 2.5.1.49, 4.2.99.10
   MTTL + O-Acetyl-L-homoserine -> Acetate + L-Methionine + H+  (cytosol)
Subsystem: S-methyl-5-thio-alpha-D-ribose 1-phosphate degradation II

1. Propanoate:CoA ligase (AMP-forming), EC 6.2.1.17, 6.2.1.1
   ATP + CoA + H+ + Propionate -> PPi + AMP + Propionyl-CoA  (cytosol)
Subsystem: beta-alanine biosynthesis II

1. Choline sulfate sulfohydrolase, EC 3.1.6.6
   H2O + Choline sulfate -> Sulfate + H+ + Choline  (cytosol)
Subsystem: choline-O-sulfate degradation

1. D-Fructose 6-phosphate:D-glyceraldehyde-3-phosphate glycolaldehyde, EC 2.2.1.1
   D-fructose-6-phosphate + Glyceraldehyde3-phosphate <-> D-Xylulose5-phosphate + D-Erythrose4-phosphate  (cytosol)
2. Sedoheptulose 1,7-bisphosphate D-glyceraldehyde-3-phosphate-lyase, EC 4.1.2.13
   Sedoheptulose 1,7-bisphosphate <-> Glycerone-phosphate + D-Erythrose4-phosphate  (cytosol)
Subsystem: Carbon fixation in photosynthetic organisms

1. 3-Fumarylpyruvate acylhydrolase, EC 3.7.1.5
   H2O + 3-Fumarylpyruvate -> Pyruvate + H+ + Fumarate  (cytosol)
2. 4-Hydroxyphenylacetate:CoA ligase (AMP-forming), EC 6.2.1.30, 6.2.1.-
   ATP + CoA + H+ + 4-Hydroxyphenylacetate -> PPi + AMP + 4-Hydroxyphenylacetyl-CoA  (cytosol)
Subsystem: Tyrosine metabolism

1. D-Arabinose-5-phosphate ketol-isomerase, EC 5.3.1.13
   D-Arabinose5-phosphate <-> D-Ribulose5-phosphate  (cytosol)
Subsystem: superpathway of (Kdo)2-lipid A biosynthesis

1. D-Gluconate:NAD+ 5-oxidoreductase, EC 1.1.1.69
   NADH + H+ + 5-Dehydrogluconate -> NAD + GLCN  (cytosol)
2. D-Gluconate:NADP+ 5-oxidoreductase, EC 1.1.1.69
   NADPH + H+ + 5-Dehydrogluconate -> NADP + GLCN  (cytosol)
Subsystem: L-idonate degradation

1. ATP:Sedoheptulose 7-phosphate 1-phosphotransferase, EC 2.7.1.11
   ATP + Sedoheptulose7-phosphate -> ADP + Sedoheptulose 1,7-bisphosphate  (cytosol)
Subsystem: sedoheptulose bisphosphate bypass

1. Spermidine:putrescine 4-aminobutyltransferase, EC 2.5.1.45, 2.5.1.44
   Putrescine + Spermidine <-> 1,3-Propanediamine + Homospermidine  (cytosol)
Subsystem: homospermidine biosynthesis

1. L-Aspartate-4-semialdehyde hydro-lyase (adding pyruvate and, EC 4.2.1.52
   Pyruvate + L-Aspartate4-semialdehyde -> 2 H2O + H+ + Dihydrodipicolinate  (cytosol)
Subsystem: L-lysine biosynthesis I

1. Cephalosporin-C acetylhdrolase, EC 3.1.1.41
   H2O + Cephalosporin C -> Acetate + H+ + Deacetylcephalosporin C  (cytosol)
2. Penicillin hydrolase, EC 3.5.2.6
   H2O + Penam -> H+ + Penicilloic acid  (cytosol)
Subsystem: Penicillin and cephalosporin biosynthesis

1. (R)-Propane-1,2-diol:NAD+ oxidoreductase, EC 1.1.1.77
   NADH + H+ + D-Lactaldehyde -> NAD + (R)-1,2-Propanediol  (cytosol)
Subsystem: methylglyoxal degradation VI

1. 5,10-Methylenetetrahydrofolate:glycine hydroxymethyltransferase, EC 2.1.2.1, 4.1.2.-
   Glycine + 4-Trimethylammoniobutanal <-> 3-Hydroxy-N6,N6,N6-trimethyl-L-lysine  (cytosol)
Subsystem: Lysine degradation

1. O3-Acetyl-L-serine acetate-lyase (adding hydrogen sulfide), EC 2.5.1.47
   O-Acetyl-L-serine + Selenide <-> Acetate + H+ + Selenocysteine  (cytosol)
Subsystem: superpathway of seleno-compound metabolism

1. D-threo-2,4-diaminopentanoate:NADP+ oxidoreductase(phosphorylating), EC 1.2.1.12, 1.4.1.12
   H2O + NADP + 2,4-Diaminopentanoate <-> NADPH + NH3 + H+ + 2-Amino-4-oxopentanoate  (cytosol)
Subsystem: D-Arginine and D-ornithine metabolism

1. 1-Alkyl-2-acetyl-sn-glycero-3-phosphocholine acetohydrolase, EC 3.1.1.47
   H2O + 2-Acetyl-1-alkyl-sn-glycero-3-phosphocholine -> Acetate + H+ + 1-Alkyl-sn-glycero-3-phosphocholine  (cytosol)
2. Acetyl-CoA:1-alkyl-sn-glycero-3-phosphate 2-O-acetyltransferase, EC 2.3.1.51
   Acyl-CoA + 1-Alkyl-sn-glycero-3-phosphate -> CoA + 2-Acyl-1-alkyl-sn-glycero-3-phosphate  (cytosol)
Subsystem: Ether lipid metabolism

1. 3-Ketolactose galactohydrolase, EC 3.2.1.23
   H2O + 3-Ketolactose -> beta-D-Glucose + 3-Keto-beta-D-galactose  (cytosol)
Subsystem: lactose degradation II

1. rxn03597, EC 1.1.99.8
   Pyrroloquinoline-quinone + 2-Chloroethanol -> PQQH2 + 2-Chloroethanal  (cytosol)
Subsystem: Chloroalkane and chloroalkene degradation

1. FMNH2:NAD+ oxidoreductase, EC 1.5.1.29
   NADH + FMN + H+ -> NAD + FMNH2  (cytosol)
2. FMNH2:NADP+ oxidoreductase, EC 1.5.1.29
   NADPH + FMN + H+ -> NADP + FMNH2  (cytosol)
Subsystem: Butirosin and neomycin biosynthesis

1. rxn04285, EC 2.6.1.89
   2-Oxoglutarate + dTDP-3-amino-3,6-dideoxy-D-glucose -> L-Glutamate + dTDP-3-oxo-6-deoxy-D-glucose  (cytosol)
2. rxn04288, EC 2.6.1.-
   2-Oxoglutarate + dTDP-3-amino-3,4,6-trideoxy-D-glucose -> L-Glutamate + dTDP-3-oxo-4,6-dideoxy-D-glucose  (cytosol)
Subsystem: Polyketide sugar unit biosynthesis

1. sedoheptulose-7-phosphate:D-glyceraldehyde-3-phosphate, EC 2.2.1.1
   ribose-5-phosphate + Aminofructose 6-phosphate -> Sedoheptulose7-phosphate + Iminoerythrose 4-phosphate  (cytosol)
Subsystem: Biosynthesis of ansamycins

1. rxn04480
   H+ + Pyridoxamine phosphate + dTDP 1-ester with (6R)-5,6-dihydro-4-hydroxy-6-methyl-5-oxo-2H-pyran <-> Pyridoxal phosphate + dTDP-3-amino-2,3,6-trideoxy-D-threo-hexopyranos-4-ulose  (cytosol)
Subsystem: Biosynthesis of vancomycin group antibiotics

1. 1,2-Dihydronaphthalene-1,2-diol dehydrogenase, EC 1.3.1.20
   NADP + 1,2-Dihydronaphthalene-1,2-diol -> NADPH + H+ + 1,2-Naphthalenediol  (cytosol)
Subsystem: Metabolism of xenobiotics by cytochrome P450

1. rxn04865, EC 1.1.1.271
   GDP-4-dehydro-D-rhamnose <-> GDP-4-keto-6-L-deoxygalactose  (cytosol)
Subsystem: colanic acid building blocks biosynthesis

1. 2-alpha-D-glucosyl-D-glucose:phosphate beta-D-glucosyltransferase, EC 2.4.1.230
   Phosphate + H+ + 2-alpha-D-Glucosyl-D-glucose <-> D-Glucose + beta-D-Glucose 1-phosphate  (cytosol)
Subsystem: kojibiose degradation

1. 5,6,7,8-tetrahydropteridine:NADH+ oxidoreductase, EC 1.5.1.34
   NAD + Tetrahydropteridine -> NADH + H+ + Dihydropteridine  (cytosol)
2. 5,6,7,8-tetrahydropteridine:NADPH+ oxidoreductase, EC 1.5.1.34
   NADP + Tetrahydropteridine -> NADPH + H+ + Dihydropteridine  (cytosol)
Subsystem: tetrahydropteridine recycling

1. fatty-acid--CoA ligase (tetradecanoate), EC 6.2.1.3
   ATP + CoA + H+ + Myristic acid -> PPi + AMP + Myristoyl-CoA  (cytosol)
Subsystem: long-chain fatty acid activation

1. GDPmannose:dolichyl-phosphate O-beta-D-mannosyltransferase, EC 2.4.1.83
   GDP-mannose + Dolichyl phosphate <-> GDP + Dolichyl phosphate D-mannose  (cytosol)
Subsystem: N-Glycan biosynthesis

1. S-(5-deoxy-D-ribos-5-yl)-L-homocysteine homocysteine-lyase, EC 4.4.1.21
   S-Ribosylhomocysteine -> Homocysteine + 4-5-dihydroxy-2-3-pentanedione  (cytosol)
Subsystem: S-adenosyl-L-methionine cycle I

1. CDPabequose:D-mannosyl-L-rhamnosyl-D-galactose-1-diphospholipid, EC 2.4.1.60
   CDP-abequose + D-Mannosyl-L-rhamnosyl-D-galactose-1-diphospholipid <-> CDP + D-Abequosyl-D-mannosyl-rhamnosyl-D-galactose-1-diphospholipid  (cytosol)
Subsystem: Salmonella enterica serotype O:4 O antigen biosynthesis (group B1)

1. N-Acetyl-D-galactosaminyl-(N-acetylneuraminyl)-D-galactosyl-D-, EC 3.2.1.52
   H2O + GM2 -> N-Acetyl-D-chondrosamine + GM3  (cytosol)
Subsystem: Glycosphingolipid biosynthesis - ganglio series

1. rxn07456, EC 6.3.5.5
   2 ATP + NH3 + H2CO3 -> 2 ADP + Phosphate + H+ + Carbamoylphosphate  (cytosol)
Subsystem: UREA CYCLE

1. D-Ala-D-Ala dipeptidase, EC 3.4.13.22, 3.4.17.14
   H2O + Ala-Ala <-> 2 D-Alanine  (cytosol)
Subsystem: vancomycin resistance I

1. rxn07489, EC 3.1.3.-
   H2O + L-Galactose 1-phosphate -> Phosphate + H+ + L-Galactose  (cytosol)
Subsystem: Ascorbate and aldarate metabolism

1. rxn07573, EC 1.1.1.-
   NADPH + H+ + 3-Oxostearoyl-CoA -> NADP + 3-Hydroxystearoyl-CoA  (cytosol)
Subsystem: Biosynthesis of unsaturated fatty acids

1. octanoyl-[acp]:protein N6-octanoyltransferase, EC 2.3.1.181
   Octanoyl-ACP + Apoprotein -> H+ + ACP + Protein N6-(octanoyl)lysine  (cytosol)
2. protein N6-(octanoyl)lysine:sulfur sulfurtransferase, EC 2.8.1.8
   2 S-Adenosyl-L-methionine + 2 S + Protein N6-(octanoyl)lysine -> 2 L-Methionine + 2 5'-Deoxyadenosine + Protein N6-(lipoyl)lysine  (cytosol)
Subsystem: Lipoic acid metabolism

1. phenylacetonitrile aminohydrolase, EC 3.5.5.1
   NH3 + PACT -> 2 H2O + H+ + Benzyl cyanide  (cytosol)
Subsystem: Styrene degradation

1. 2-Oxogluterate dehydrogenase, EC 1.2.4.2, 1.8.1.4, 2.3.1.61
   NAD + CoA + 2-Oxoglutarate -> NADH + CO2 + Succinyl-CoA  (cytosol)
Subsystem: superpathway of cytosolic glycolysis (plants), pyruvate dehydrogenase and TCA cycle

1. enoyl-[acyl-carrier-protein] reductase (NADH) (n-C16:0), EC 1.3.1.9
   NADH + H+ + (2E)-Hexadecenoyl-[acp] -> NAD + Palmitoyl-ACP  (cytosol)
2. fatty-acyl-ACP hydrolase, EC 3.1.2.14
   H2O + Palmitoyl-ACP -> H+ + Palmitate + ACP  (cytosol)
Subsystem: superpathway of fatty acid biosynthesis II (plant)

1. enoyl-[acyl-carrier-protein] reductase (NADPH) (n-C16:0), EC 1.3.1.10
   NADPH + H+ + (2E)-Hexadecenoyl-[acp] -> NADP + Palmitoyl-ACP  (cytosol)
Subsystem: palmitate biosynthesis I (animals and fungi)

1. ketol-acid reductoisomerase (2-Acetolactate), EC 1.1.1.86
   NADPH + H+ + 2-Aceto-2-hydroxybutanoate -> NADP + 2,3-Dihydroxy-3-methylvalerate  (cytosol)
Subsystem: superpathway of branched chain amino acid biosynthesis

1. Spermidine acetyltransferase, EC 2.3.1.57
   Acetyl-CoA + Spermidine -> CoA + H+ + N1-Acetylspermidine  (cytosol)
Subsystem: spermine and spermidine degradation I

1. stearoyl-glycerol-3-phosphate O-acyltransferase, EC 2.3.1.15
   Glycerol-3-phosphate + strcoa -> CoA + 1-octadecanoyl-sn-glycerol 3-phosphate  (cytosol)
Subsystem: superpathway of phospholipid biosynthesis I (bacteria)

1. 1,5-anhydro-D-mannitol:NADP+ oxidoreductase, EC 1.1.1.292
   NADPH + H+ + 1,5-Anhydro-D-fructose -> NADP + 1,5-Anhydro-D-mannitol  (cytosol)
Subsystem: 1,5-anhydrofructose degradation

1. S-sulfanylglutathione:oxygen oxidoreductase, EC 1.13.11.18
   H2O + O2 + S-Sulfanylglutathione -> GSH + Sulfite  (cytosol)
Subsystem: sulfide oxidation III (persulfide dioxygenase)

1. ATP synthase (four protons for one ATP) (periplasm), EC 3.6.3.14, 7.1.2.2
   ADP [cytosol] + Phosphate [cytosol] + 4 H+ [extracellularC] -> H2O [cytosol] + ATP [cytosol] + 3 H+ [cytosol]
Subsystem: ATP biosynthesis

1. 4-Methyl-2-oxopentanoate:NAD+ oxidoreductase, EC 1.2.1.25
   ADP + Phosphate + Isovaleryl-CoA -> ATP + CoA + Isovaleric acid  (cytosol)
Subsystem: L-leucine degradation I